Galactitol and Galactonate Degradation (PW417964)

Organism: Burkholderia cepacia GG4
Category: Metabolic
Propagated by homology from PW000820

Proteins
Transporter; Aldolase; 2,3-butanediol dehydrogenase; Ribokinase; Phosphocarrier protein HPr; Pyruvate dehydrogenase

Genes in the diagram
GEM_0578, GEM_0807, GEM_0837

Compounds and other labels in the diagram
2-dehydro-3-deoxy-D-galactonate; 2-dehydro-3-deoxy-D-galactonate 6-phosphate; Adenosine diphosphate; Adenosine triphosphate; Amino acid; D-Glyceraldehyde 3-phosphate; D-Tagatofuranose 1,6-bisphosphate; D-tagatofuranose 6-phosphate; Dihydroxyacetone phosphate; Galactitol; Galactonic acid; Galactose 1-phosphate; Hydrogen Ion; NAD; NADH; Protein; Pyruvic acid; Water

Description
Escherichia coli can solely use D-galactonate as a carbon and energy source. The initial step, after the transport of galactonic acid into the cell is the dehydration of D-galactonate to 2-dehydro-3-deoxy-D-galactonate by D-galactonate dehydratase. Subsequent phosphorylation by 2-dehydro-3-deoxygalactonate kinase and aldol cleavage by 2-oxo-3-deoxygalactonate 6-phosphate aldolase produces pyruvate and D-glyceraldehyde-3-phosphate, which enter central metabolism. Galactitol can also be utilized by E. coli K-12 as the sole source of carbon and energy. Each enters the cell via a specific phosphotransferase system, so the first intracellular species is D-galactitol-1-phosphate or D-galactitol-6-phosphate, which are identical. This sugar alcohol phosphate becomes the substrate for a dehydrogenase that oxidizes its 2-alcohol group to a keto group. Galactitol-1-phosphate is dehydrogenated to tagatose-6-phosphate which is then acted on by a kinase and an aldose and eventually is converted to glycolysis intermediates.